Vesicle trafficking > post-Golgi trafficking > target membrane fusion
Zoysia japonica ssp. nagirizaki, MapMan bin assignment (PLAZA 5.0)

Identifier: 22.3.5
Parent bin: Vesicle trafficking > post-Golgi trafficking
Child terms with annotated genes: Vesicle trafficking > post-Golgi trafficking > target membrane fusion > membrane fusion complexes (68); Vesicle trafficking > post-Golgi trafficking > target membrane fusion > regulation (5)

Vesicle trafficking > post-Golgi trafficking > target membrane fusion > membrane fusion complexes (68):
- Zjn_sc00071.1.g00120.1.am.mk
- Zjn_sc00049.1.g01740.1.sm.mkhc
- Zjn_sc00007.1.g10160.1.sm.mkhc
- Zjn_sc00029.1.g03770.1.am.mkhc
- Zjn_sc00149.1.g00130.1.sm.mkhc
- Zjn_sc00013.1.g03700.1.am.mk
- Zjn_sc00011.1.g01250.1.sm.mkhc
- Zjn_sc00014.1.g06760.1.am.mk
- Zjn_sc00069.1.g02630.1.am.mk
- Zjn_sc00071.1.g00430.1.sm.mk
- Zjn_sc00054.1.g00510.1.sm.mk
- Zjn_sc00043.1.g01870.1.sm.mkhc
- Zjn_sc01021.1.g00010.1.sm.mkhc
- Zjn_sc00004.1.g05270.1.sm.mkhc
- Zjn_sc00009.1.g05370.1.sm.mkhc
- Zjn_sc00015.1.g08170.1.am.mkhc
- Zjn_sc00027.1.g02330.1.sm.mkhc
- Zjn_sc00003.1.g06650.1.am.mk
- Zjn_sc00005.1.g04330.1.am.mkhc
- Zjn_sc00018.1.g07230.1.sm.mkhc
- Zjn_sc00104.1.g00480.1.sm.mkhc
- Zjn_sc00014.1.g03440.1.am.mk
- Zjn_sc00015.1.g07910.1.sm.mkhc
- Zjn_sc00002.1.g00490.1.sm.mkhc
- Zjn_sc00002.1.g13490.1.am.mk
- Zjn_sc00067.1.g01680.1.sm.mkhc
- Zjn_sc00022.1.g04130.1.am.mkhc
- Zjn_sc00089.1.g01140.1.sm.mkhc
- Zjn_sc00003.1.g11350.1.sm.mk
- Zjn_sc00056.1.g03150.1.am.mkhc
- Zjn_sc00121.1.g00370.1.sm.mkhc
- Zjn_sc00019.1.g03720.1.sm.mkhc
- Zjn_sc00003.1.g14230.1.am.mkhc
- Zjn_sc00141.1.g00640.1.sm.mkhc
- Zjn_sc00009.1.g00570.1.sm.mkhc
- Zjn_sc00001.1.g05910.1.am.mkhc
- Zjn_sc00034.1.g00500.1.sm.mkhc
- Zjn_sc00031.1.g01890.1.sm.mk
- Zjn_sc00001.1.g08160.1.am.mkhc
- Zjn_sc00045.1.g04880.1.sm.mkhc
- Zjn_sc00017.1.g06220.1.sm.mkhc
- Zjn_sc00011.1.g06190.1.sm.mkhc
- Zjn_sc00020.1.g01970.1.am.mk
- Zjn_sc00030.1.g00280.1.am.mkhc
- Zjn_sc00004.1.g02430.1.sm.mkhc
- Zjn_sc00066.1.g00620.1.sm.mkhc
- Zjn_sc00003.1.g10060.1.sm.mkhc
- Zjn_sc00088.1.g00200.1.am.mkhc
- Zjn_sc00008.1.g00690.1.sm.mkhc
- Zjn_sc00078.1.g03180.1.sm.mkhc
- Zjn_sc00030.1.g01660.1.am.mk
- Zjn_sc00051.1.g01750.1.sm.mkhc
- Zjn_sc00030.1.g03390.1.sm.mkhc
- Zjn_sc00051.1.g00590.1.sm.mkhc
- Zjn_sc00007.1.g07710.1.sm.mkhc
- Zjn_sc00038.1.g01350.1.sm.mkhc
- Zjn_sc00008.1.g06410.1.sm.mk
- Zjn_sc00002.1.g10480.1.sm.mkhc
- Zjn_sc00007.1.g00620.1.sm.mkhc
- Zjn_sc00012.1.g02270.1.am.mkhc
- Zjn_sc00005.1.g09060.1.am.mkhc
- Zjn_sc00150.1.g00380.1.am.mk
- Zjn_sc00086.1.g01220.1.am.mk
- Zjn_sc00013.1.g07490.1.sm.mkhc
- Zjn_sc00150.1.g00800.1.sm.mk
- Zjn_sc00065.1.g00570.1.am.mkhc
- Zjn_sc00013.1.g06470.1.sm.mk
- Zjn_sc00034.1.g05920.1.sm.mkhc

Vesicle trafficking > post-Golgi trafficking > target membrane fusion > regulation (5):
Zjn_sc00089.1.g01230.1.am.mkhc, Zjn_sc00023.1.g00170.1.am.mkhc, Zjn_sc00121.1.g00250.1.sm.mkhc, Zjn_sc00029.1.g05690.1.sm.mkhc, Zjn_sc00001.1.g00170.1.sm.mkhc
